Pathway: Carbon fixation pathways in prokaryotes - Acetoanaerobium sticklandii
KEGG pathway cst00720
Organism: Acetoanaerobium sticklandii (Prokaryotes > Bacteria > Clostridia > Acetoanaerobium)
Projected from a reference pathway through KEGG orthologs, so not all of it need apply to this organism.
Class: Metabolism > Energy metabolism

Phosphate acetyltransferase-acetate kinase pathway, acetyl-CoA => acetate (module M00579, complete in this genome):
Step 1: Acetyl-CoA <=> Acetyl phosphate. Acetyl-CoA + Orthophosphate <=> CoA + Acetyl phosphate (R00230, EC 2.3.1.8). Catalysed by putative phosphotransacetylase: CLOST_1915.
Step 2: Acetyl phosphate <=> Acetate. ATP + Acetate <=> ADP + Acetyl phosphate (R00315, EC 2.7.2.1). Catalysed by acetate kinase: ackA (CLOST_1354).

Reductive acetyl-CoA pathway (Wood-Ljungdahl pathway) (module M00377, partly present):
Step 1: CO2 => CO. CO + H2O + 2 Oxidized ferredoxin <=> CO2 + 2 Reduced ferredoxin + 2 H+ (R07157, EC 1.2.7.4). Catalysed by anaerobic carbon-monoxide dehydrogenase catalytic subunit: CLOST_1160.
Step 2: From the substrate of step 1: CO2 => Formate. CO2 + Hydrogen <=> Formate (R12754, EC 1.17.98.5, 1.17.98.-). Catalysed by iron hydrogenase HydA2: hydA (CLOST_0839); FeS-containing electron transfer protein: fdhB (CLOST_0830), yiaI (CLOST_0838).
Step 3: Formate + Tetrahydrofolate => 10-Formyltetrahydrofolate. Tetrahydrofolate + Formate + ATP <=> ADP + Orthophosphate + 10-Formyltetrahydrofolate (R00943, EC 6.3.4.3). Catalysed by formate--tetrahydrofolate ligase: CLOST_1162.
Step 4: 10-Formyltetrahydrofolate => 5,10-Methenyltetrahydrofolate. 5,10-Methenyltetrahydrofolate + H2O <=> 10-Formyltetrahydrofolate + H+ (R01655, EC 3.5.4.9). Catalysed by methylenetetrahydrofolate dehydrogenase (NADP+) / methenyltetrahydrofolate cyclohydrolase: folD (CLOST_0535); methenyltetrahydrofolate cyclohydrolase: CLOST_1163, CLOST_1283.
Step 5: 5,10-Methenyltetrahydrofolate => 5,10-Methylenetetrahydrofolate. 5,10-Methylenetetrahydrofolate + NADP+ <=> 5,10-Methenyltetrahydrofolate + NADPH (R01220, EC 1.5.1.5). Catalysed by methylenetetrahydrofolate dehydrogenase (NADP+) / methenyltetrahydrofolate cyclohydrolase: folD.
Step 6: 5,10-Methylenetetrahydrofolate => 5-Methyltetrahydrofolate. 5-Methyltetrahydrofolate + NAD+ <=> 5,10-Methylenetetrahydrofolate + NADH + H+ (R07168, EC 1.5.1.54). Catalysed by methylenetetrahydrofolate reductase (NADH): CLOST_1165.
Step 7: CO + 5-Methyltetrahydrofolate => Tetrahydrofolate + Acetyl-CoA. 5-Methyltetrahydrofolate + Co(I) corrinoid protein + H+ <=> Methyl-Co(III) corrinoid protein + Tetrahydrofolate (R02289, EC 2.1.1.258). Catalysed by 5-methyltetrahydrofolate corrinoid/iron sulfur protein methyltransferase: CLOST_1170. Then: Acetyl-CoA + Co(I) corrinoid protein + H+ <=> CO + Methyl-Co(III) corrinoid protein + CoA (R08433, EC 2.3.1.169). Catalysed by acetyl-CoA synthase: CLOST_1171. Alternatively: Tetrahydrofolate + Acetyl-CoA <=> 5-Methyltetrahydrofolate + CoA + CO (R10243, EC 2.1.1.258, 2.3.1.169). Catalysed by acetyl-CoA decarbonylase/synthase, CODH/ACS complex subunit delta: Corrinoid/iron-sulfur protein (CLOST_1168); acetyl-CoA decarbonylase/synthase, CODH/ACS complex subunit gamma: Corrinoid-iron-sulfur protein (CLOST_1169); acetyl-CoA synthase: CLOST_1171; 5-methyltetrahydrofolate corrinoid/iron sulfur protein methyltransferase: CLOST_1170.

Further reactions:
- Acetyl-CoA => Malonyl-CoA. ATP + Acetyl-CoA + HCO3- <=> ADP + Orthophosphate + Malonyl-CoA (R00742, EC 6.4.1.2). Catalysed by acetyl-CoA carboxylase, biotin carboxylase subunit: accC (CLOST_0890); acetyl-CoA carboxylase carboxyl transferase subunit alpha: accA (CLOST_0892); acetyl-CoA carboxylase carboxyl transferase subunit beta: accD (CLOST_0891); acetyl-CoA carboxylase biotin carboxyl carrier protein: accB (CLOST_0889).
- (S)-Methylmalonyl-CoA => (R)-Methylmalonyl-CoA. (R)-Methylmalonyl-CoA <=> (S)-Methylmalonyl-CoA (R02765, EC 5.1.99.1). Catalysed by methylmalonyl-CoA/ethylmalonyl-CoA epimerase: yqjC (CLOST_0941).
- (R)-Methylmalonyl-CoA <=> Succinyl-CoA (R00833, EC 5.4.99.2). Catalysed by methylmalonyl-CoA mutase, N-terminal domain: CLOST_0938; methylmalonyl-CoA mutase, C-terminal domain: CLOST_0939.
- Fumarate <=> (S)-Malate. (S)-Malate <=> Fumarate + H2O (R01082, EC 4.2.1.2). Catalysed by fumarate hydratase subunit alpha: CLOST_1068; fumarate hydratase subunit beta: CLOST_1067.
- Acetoacetyl-CoA => Acetyl-CoA. 2 Acetyl-CoA <=> CoA + Acetoacetyl-CoA (R00238, EC 2.3.1.9). Catalysed by acetyl-CoA C-acetyltransferase: atoB (CLOST_1134).
- Acetyl-CoA => Pyruvate. 2 Reduced ferredoxin + Acetyl-CoA + CO2 + 2 H+ <=> 2 Oxidized ferredoxin + Pyruvate + CoA (R01196, EC 1.2.7.1, 1.2.7.11). Catalysed by pyruvate ferredoxin oxidoreductase delta subunit: CLOST_0754; pyruvate ferredoxin oxidoreductase gamma subunit: porC (CLOST_0753); 2-oxoglutarate/2-oxoacid ferredoxin oxidoreductase subunit alpha: vorB (CLOST_0491), vorB (CLOST_1157), korA (CLOST_1473); 2-oxoglutarate/2-oxoacid ferredoxin oxidoreductase subunit beta: CLOST_0492, CLOST_1158, korB (CLOST_1472); pyruvate-ferredoxin/flavodoxin oxidoreductase: CLOST_1913.
- Acetyl-CoA => Pyruvate. Pyruvate + CoA + Oxidized flavodoxin <=> Acetyl-CoA + CO2 + Reduced flavodoxin (R10866, EC 1.2.8.1). Catalysed by pyruvate-ferredoxin/flavodoxin oxidoreductase: CLOST_1913.
- Pyruvate => Phosphoenolpyruvate. ATP + Pyruvate + Orthophosphate <=> AMP + Phosphoenolpyruvate + Diphosphate (R00206, EC 2.7.9.1). Catalysed by pyruvate, orthophosphate dikinase: ppdK (CLOST_1767).
- Pyruvate => Oxaloacetate. ATP + Pyruvate + HCO3- <=> ADP + Orthophosphate + Oxaloacetate (R00344, EC 6.4.1.1). Catalysed by pyruvate carboxylase: pycA (CLOST_0021).
- Succinyl-CoA => 2-Oxoglutarate. 2 Reduced ferredoxin + Succinyl-CoA + CO2 + 2 H+ <=> 2 Oxidized ferredoxin + 2-Oxoglutarate + CoA (R01197, EC 1.2.7.11, 1.2.7.3). Catalysed by 2-oxoglutarate/2-oxoacid ferredoxin oxidoreductase subunit alpha: vorB, korA; 2-oxoglutarate/2-oxoacid ferredoxin oxidoreductase subunit beta: CLOST_0492, CLOST_1158, korB; 2-oxoglutarate ferredoxin oxidoreductase subunit delta: CLOST_0490, CLOST_1156, CLOST_1474; 2-oxoglutarate ferredoxin oxidoreductase subunit gamma: CLOST_0493, CLOST_1159, korC (CLOST_1471).

Modules complete in this genome:
- Phosphate acetyltransferase-acetate kinase pathway, acetyl-CoA => acetate (M00579)
